Organism: Ananas comosus
Source: MapMan bin assignment (PLAZA 5.0)

Methylthioadenosine nucleosidase (1):
- LOC109727586 (5'-methylthioadenosine/S-adenosylhomocysteine nucleosidase 2-like)

Methylthioribose kinase (1):
- Aco018139

Methylthioribose-1-phosphate isomerase (1):
Aco007956

Trifunctional methylthioribulose-1-phosphate dehydratase/enolase/phosphatase (5):
Aco004639, Aco013611, LOC109725705, LOC109723454, LOC109712712

Acireductone dioxygenase (2):
Aco004241, LOC109721379

MapMan bin: Amino acid metabolism > biosynthesis > aspartate family > aspartate-derived amino acids > methionine > salvage pathway
Identifier: 4.1.2.2.6.4
Parent bin: Amino acid metabolism > biosynthesis > aspartate family > aspartate-derived amino acids > methionine
Child terms with annotated genes: Amino acid metabolism > biosynthesis > aspartate family > aspartate-derived amino acids > methionine > salvage pathway > methylthioadenosine nucleosidase (MTN) (1); Amino acid metabolism > biosynthesis > aspartate family > aspartate-derived amino acids > methionine > salvage pathway > methylthioribose kinase (MTK) (1); Amino acid metabolism > biosynthesis > aspartate family > aspartate-derived amino acids > methionine > salvage pathway > methylthioribose-1-phosphate isomerase (MTI) (1); Amino acid metabolism > biosynthesis > aspartate family > aspartate-derived amino acids > methionine > salvage pathway > trifunctional methylthioribulose-1-phosphate dehydratase/enolase/phosphatase (DEP) (5); Amino acid metabolism > biosynthesis > aspartate family > aspartate-derived amino acids > methionine > salvage pathway > acireductone dioxygenase (ARD) (2)
